CO2 fixation into oxaloacetate (anaplerotic)

Organism: Glycine max
Source: SoyCyc table of 20230103 (computationally predicted pathway/genome database)

Steps:
1. CO2 + H2O <=> hydrogen carbonate + H+ (EC 4.2.1.1; RXN0-5224)
   no enzyme is linked to this step in the database
2. phosphoenolpyruvate + hydrogen carbonate => phosphate + oxaloacetate (EC 4.1.1.31; PEPCARBOX-RXN)
   enzyme: phosphoenolpyruvate carboxylase, encoded by Glyma.02G130832, Glyma.02G118132, Glyma.02G118148, Glyma.02G130880, Glyma.02G130896, Glyma.02G118228, Glyma.02G118244, Glyma.02G117816, Glyma.02G130816, Glyma.02G118116, Glyma.02G118164, Glyma.02G130701, Glyma.02G118180, Glyma.02G118196, Glyma.02G130848, Glyma.02G118260, Glyma.12G210600, Glyma.12G161300, Glyma.12G229400, Glyma.10G205500, Glyma.01G091000, Glyma.13G290700, Glyma.13G270400, Glyma.06G229900, Glyma.06G277500

Genes (25): Glyma.02G130832, Glyma.02G118132, Glyma.02G118148, Glyma.02G130880, Glyma.02G130896, Glyma.02G118228, Glyma.02G118244, Glyma.02G117816, Glyma.02G130816, Glyma.02G118116, Glyma.02G118164, Glyma.02G130701, Glyma.02G118180, Glyma.02G118196, Glyma.02G130848, Glyma.02G118260, Glyma.12G210600, Glyma.12G161300, Glyma.12G229400, Glyma.10G205500, Glyma.01G091000, Glyma.13G290700, Glyma.13G270400, Glyma.06G229900, Glyma.06G277500

Identifier: PWYQT-4429
Synonyms: CO2 fixation into oxaloacetic acid (anaplerotic)
Pathway class: CO2 Fixation
Evidence in the reference record: experimental
References: PMID 12913167

Summary (from the reference record of this pathway):
This anapleurotic pathway replenishes the intermediates of the TCA cycle II (plants and fungi). Whereas in the leaves of C4 and CAM plants, the phosphoenolpyruvate carboxylase catalyzes the primary fixation of atmospheric CO2, in most non-photosynthetic tissues and in the leaves of C3 plants, it is the major anapleurotic enzyme for the replenishement of intermediates of the TCA cycle via oxaloacetate. A number of genes have been identified in Arabidopsis thaliana that are predicted to encore phosphoenolpyruvate carboxylases [PMID 16283377]. However, to date, none of their gene products have been confirmed to catalyze the predicted activity.
